Exopolysaccharide biosynthesis - Spirosoma oryzicola
KEGG pathway soq00543
Organism: Spirosoma oryzicola (Prokaryotes > Bacteria > Bacteroidota > Spirosoma)
Projected from a reference pathway through KEGG orthologs, so not all of it need apply to this organism.
Class: Metabolism > Glycan biosynthesis and metabolism

Genes
* LQ777_19010: WcaF family extracellular polysaccharide biosynthesis acetyltransferase [K03818; EC 2.3.1.-]
* LQ777_19020: undecaprenyl/decaprenyl-phosphate alpha-N-acetylglucosaminyl 1-phosphate transferase [K02851; EC 2.7.8.33, 2.7.8.35]
* LQ777_14345: MBOAT family protein [K19294]
* LQ777_02185: glycosyltransferase [K25205]
* LQ777_13920: serine acetyltransferase [K00640; EC 2.3.1.30]
